STAT5B homodimer complex (Signal transducer and activator of transcription 5B, Stat5b, UniProt Q9R0X8)

Organism: Mus musculus

Function:
Carries out a dual function: signal transduction and activation of transcription. Mediates cellular responses to the cytokine KITLG/SCF and other growth factors. Binds to the GAS element and activates PRL-induced transcription. Positively regulates hematopoietic/erythroid differentiation.

Regulation:
Protein kinase C activates (+) STAT5B homodimer complex
Tyrosine-protein kinase JAK2 activates (+) STAT5B homodimer complex